Non-phosphorylated Entner-Doudoroff pathway in Paralysiella testudinis 26B

Genome GCF_016894345.1 (Betaproteobacteria); 4 of 11 orthologous groups present.

- Gdh, Glucose 1-dehydrogenase (COG1063; EC 1.1.1.47): JQU52_RS10990 (WP_230338528.1, 364 aa)
  (1) D-glucose + NADP(+) = D-glucono-1,5-lactone + NADPH + H(+). (2) D-glucose + NAD(+) = D-glucono-1,5-lactone + NADH + H(+)
- Gld, Glucose 1-dehydrogenase (COG2303; EC 1.1.5.9): JQU52_RS02945 (WP_230339673.1, 466 aa), JQU52_RS05055 (WP_230340048.1, 547 aa), JQU52_RS09715 (WP_230338290.1, 562 aa)
  a quinone + D-glucose = D-glucono-1,5-lactone + a quinol
- GntK, Gluconate kinase (COG3265; EC 2.7.1.12): JQU52_RS12770 (WP_230338848.1, 172 aa)
  D-gluconate + ATP = 6-phospho-D-gluconate + ADP + H(+)
- GarK, Glycerate 2-kinase (COG1929; EC 2.7.1.165): JQU52_RS08275 (WP_230338044.1, 380 aa)
  (R)-glycerate + ATP = (2R)-2-phosphoglycerate + ADP + H(+)
Not found in this genome: Gnl (COG3386), GntF (COG1070), Gad (COG4948), CutA (COG1529), CutB (COG1319), CutC (COG2080), GckA (COG2379)
